Organism: Secale cereale
Source: MapMan bin assignment (PLAZA 5.0)

Genes assigned to this bin (164):
GWHGASIY000427, GWHGASIY000432, GWHGASIY000446, GWHGASIY000894, GWHGASIY000960, GWHGASIY000963, GWHGASIY000966, GWHGASIY001027, GWHGASIY001249, GWHGASIY001319, GWHGASIY001320, GWHGASIY001348, GWHGASIY001349, GWHGASIY001660, GWHGASIY001831, GWHGASIY002001, GWHGASIY002125, GWHGASIY002490, GWHGASIY003069, GWHGASIY003330, GWHGASIY003341, GWHGASIY003524, GWHGASIY003572, GWHGASIY003723, GWHGASIY003728,
GWHGASIY004011, GWHGASIY004034, GWHGASIY004521, GWHGASIY004619, GWHGASIY004620, GWHGASIY004621, GWHGASIY004622, GWHGASIY004777, GWHGASIY004834, GWHGASIY005310, GWHGASIY005857, GWHGASIY006344, GWHGASIY006378, GWHGASIY007148, GWHGASIY007149, GWHGASIY007208, GWHGASIY007253, GWHGASIY007579, GWHGASIY007797, GWHGASIY008044, GWHGASIY008190, GWHGASIY008466, GWHGASIY009172, GWHGASIY009282, GWHGASIY009530,
GWHGASIY009821, GWHGASIY009822, GWHGASIY009825, GWHGASIY009826, GWHGASIY010389, GWHGASIY011048, GWHGASIY011049, GWHGASIY011059, GWHGASIY011060, GWHGASIY011061, GWHGASIY011073, GWHGASIY011074, GWHGASIY011075, GWHGASIY011076, GWHGASIY011850, GWHGASIY011852, GWHGASIY012810, GWHGASIY013512, GWHGASIY014112, GWHGASIY014476, GWHGASIY014479, GWHGASIY014801, GWHGASIY014935, GWHGASIY015319, GWHGASIY015566,
GWHGASIY015578, GWHGASIY015623, GWHGASIY015653, GWHGASIY015714, GWHGASIY016330, GWHGASIY016504, GWHGASIY016510, GWHGASIY016610, GWHGASIY016656, GWHGASIY016705, GWHGASIY016863, GWHGASIY017187, GWHGASIY017770, GWHGASIY017786, GWHGASIY017939, GWHGASIY018750, GWHGASIY018754, GWHGASIY018950, GWHGASIY019069, GWHGASIY019153, GWHGASIY019393, GWHGASIY019551, GWHGASIY020142, GWHGASIY020654, GWHGASIY020953,
GWHGASIY020956, GWHGASIY020984, GWHGASIY021538, GWHGASIY021636, GWHGASIY022293, GWHGASIY022430, GWHGASIY022884, GWHGASIY022988, GWHGASIY022989, GWHGASIY023603, GWHGASIY024091, GWHGASIY024803, GWHGASIY024831, GWHGASIY024867, GWHGASIY025014, GWHGASIY025222, GWHGASIY025440, GWHGASIY025630, GWHGASIY026101, GWHGASIY026252, GWHGASIY026405, GWHGASIY026406, GWHGASIY027445, GWHGASIY027538, GWHGASIY027790,
GWHGASIY028486, GWHGASIY029805, GWHGASIY029986, GWHGASIY030226, GWHGASIY031294, GWHGASIY031318, GWHGASIY031666, GWHGASIY031870, GWHGASIY032166, GWHGASIY032204, GWHGASIY032205, GWHGASIY032389, GWHGASIY032391, GWHGASIY032392, GWHGASIY032393, GWHGASIY032403, GWHGASIY032816, GWHGASIY033348, GWHGASIY034274, GWHGASIY034620, GWHGASIY035517, GWHGASIY035518, GWHGASIY035528, GWHGASIY036733, GWHGASIY037658,
GWHGASIY038297, GWHGASIY038298, GWHGASIY038330, GWHGASIY038378, GWHGASIY038623, GWHGASIY038796, GWHGASIY038915, GWHGASIY039090, GWHGASIY039692, GWHGASIY039817, GWHGASIY040449, GWHGASIY041051, GWHGASIY043095, GWHGASIY043747

MapMan bin: RNA biosynthesis > transcriptional regulation > MYB  transcription factor superfamily > transcription factor (MYB)
Identifier: 15.5.2.1
Parent bin: RNA biosynthesis > transcriptional regulation > MYB  transcription factor superfamily
